# Olfactory transduction - Equus caballus (horse) (part 3 of 3)
KEGG pathway ecb04740
Organism: Equus caballus (horse) (Eukaryotes > Animals > Mammals > Perissodactyla)
Genes are placed on KEGG's reference pathway by orthology. The organism may not use every step.

[Genes]
OR1J36 (100071460): olfactory receptor 1J4-like [K04257]
OR1L6D (100071469): olfactory receptor 1L4-like [K04257]
OR1L22 (100071486): olfactory receptor 1L1-like [K04257]
OR1J51 (100071488): olfactory receptor 1J4-like [K04257]
100071496: LOW QUALITY PROTEIN: olfactory receptor 1J2-like [K04257]
100071506: olfactory receptor 1J1-like [K04257]
100071518: olfactory receptor 1J4-like [K04257]
OR1J47B (100071531): olfactory receptor 50-like [K04257]
OR1J1C (100071560): olfactory receptor 1J1-like [K04257]
OR1J45B (100071565): olfactory receptor 50-like [K04257]
100071604: LOW QUALITY PROTEIN: olfactory receptor 1L8-like [K04257]
CAMK2A (100071654): calcium/calmodulin-dependent protein kinase type II subunit alpha isoform X1 [K04515; EC 2.7.11.17]
OR6X1 (100071738): olfactory receptor 6X1 [K04257]
OR6M1 (100071748): olfactory receptor 6M1 [K04257]
OR6M2 (100071756): olfactory receptor 6M1-like [K04257]
OR6M8 (100071761): olfactory receptor 6M1-like [K04257]
OR6M9 (100071766): olfactory receptor 6M1-like [K04257]
OR8D4B (100071772): olfactory receptor 8D4-like [K04257]
OR4D5B (100071796): LOW QUALITY PROTEIN: olfactory receptor 4D5 [K04257]
OR6T1 (100071802): olfactory receptor 6T1 [K04257]
OR8B88 (100071811): LOW QUALITY PROTEIN: olfactory receptor 8B3-like [K04257]
OR10S1 (100071816): olfactory receptor 10S1 [K04257]
OR10G9K (100071827): olfactory receptor 10G9-like [K04257]
OR10D5H (100071851): putative olfactory receptor 10D4 [K04257]
OR10D5F (100071862): putative olfactory receptor 10D4 [K04257]
PRKG1 (100071872): cGMP-dependent protein kinase 1 isoform X1 [K07376; EC 2.7.11.12]
OR10G9L (100071877): olfactory receptor 10G8-like [K04257]
OR10D5 (100071880): putative olfactory receptor 10D4 [K04257]
OR10G7 (100071886): olfactory receptor 10G7 [K04257]
OR10G6 (100071894): olfactory receptor 10G6-like [K04257]
OR4D5 (100071910): olfactory receptor 4D5 [K04257]
OR4F14S (100071911): olfactory receptor 4F3/4F16/4F29-like [K04257]
OR8D4 (100071915): olfactory receptor 8D4 [K04257]
OR4F14N (100071922): olfactory receptor 4F3/4F16/4F29-like [K04257]
OR10D5G (100071925): putative olfactory receptor 10D4 [K04257]
OR10D4D (100071929): putative olfactory receptor 10D4 [K04257]
OR4F6 (100071941): olfactory receptor 4F6-like [K04257]
OR4F58B (100071951): olfactory receptor 4F15-like [K04257]
OR10D4 (100071953): LOW QUALITY PROTEIN: putative olfactory receptor 10D4 [K04257]
OR4F77 (100071958): olfactory receptor 4F6-like [K04257]
OR10D1 (100071961): olfactory receptor 149 [K04257]
OR4F14O (100071963): olfactory receptor 4F3/4F16/4F29-like [K04257]
OR4F14K (100071966): olfactory receptor 4F3/4F16/4F29-like [K04257]
OR10D3 (100071971): putative olfactory receptor 10D3 [K04257]
OR4F15 (100071974): olfactory receptor 4F15 [K04257]
OR8G4 (100071977): olfactory receptor 8G1-like [K04257]
OR8G3 (100071983): putative olfactory receptor 8G3 pseudogene [K04257]
OR8G1C (100071988): olfactory receptor 8G1-like [K04257]
OR4F14Q (100071996): olfactory receptor 4F3/4F16/4F29-like [K04257]
OR8G1B (100071999): olfactory receptor 8G1-like [K04257]
OR4L16P (100072000): LOW QUALITY PROTEIN: olfactory receptor 4L1-like [K04257]
OR4K17C (100072004): olfactory receptor 4K17 [K04257]
OR4K57 (100072007): olfactory receptor 4K14-like [K04257]
OR8G5C (100072010): olfactory receptor 8G1 [K04257]
OR10D1O (100072013): olfactory receptor 149-like [K04257]
100072015: olfactory receptor 4F15-like [K04257]
OR8A10 (100072016): olfactory receptor 8D1-like [K04257]
OR4K66 (100072017): olfactory receptor 4K3-like [K04257]
OR8B1AA (100072019): olfactory receptor 8B3-like [K04257]
OR8G3I (100072027): putative olfactory receptor 8G3 pseudogene [K04257]
100072028: olfactory receptor 4F3/4F16/4F29 [K04257]
OR11K7 (100072033): olfactory receptor 11G2-like [K04257]
OR8B1Y (100072035): olfactory receptor 8B3-like [K04257]
OR11G29P (100072036): LOW QUALITY PROTEIN: olfactory receptor 11H4-like [K04257]
OR4Q3 (100072040): olfactory receptor 4Q3 [K04257]
OR8B1Z (100072044): olfactory receptor 8B3-like [K04257]
OR8G54 (100072049): olfactory receptor 8G1-like [K04257]
OR4N2 (100072052): olfactory receptor 4N2-like [K04257]
OR8B1ADP (100072054): LOW QUALITY PROTEIN: olfactory receptor 8B3-like [K04257]
OR4K56 (100072061): olfactory receptor 4K15-like [K04257]
OR8G3H (100072065): putative olfactory receptor 8G3 pseudogene [K04257]
OR4K58 (100072071): olfactory receptor 4K15-like [K04257]
OR8D1 (100072073): olfactory receptor 8D1 [K04257]
OR8D2 (100072077): olfactory receptor 8D2 [K04257]
OR8B60 (100072080): olfactory receptor 145-like [K04257]
OR4K16BP (100072083): olfactory receptor 4K1-like [K04257]
OR8B1X (100072086): olfactory receptor 8B3-like [K04257]
OR4K14 (100072089): olfactory receptor 4K14 [K04257]
OR4K13 (100072092): olfactory receptor 4K13 [K04257]
OR8B1 (100072098): olfactory receptor 8B3-like [K04257]
OR4N5 (100072099): olfactory receptor 4N5 [K04257]
OR8B1AO (100072106): LOW QUALITY PROTEIN: olfactory receptor 8B3-like [K04257]
OR4L21 (100072107): olfactory receptor 4K13-like [K04257]
OR4L20 (100072110): olfactory receptor 4K13-like [K04257]
OR4G25 (100072112): olfactory receptor 4F21-like [K04257]
OR4G2 (100072117): olfactory receptor 4F6-like [K04257]
OR8B3H (100072118): olfactory receptor 8B3 [K04257]
OR4F13 (100072120): olfactory receptor 4F6-like [K04257]
OR4F88 (100072129): olfactory receptor 4F6-like [K04257]
OR8C1B (100072132): olfactory receptor 143-like [K04257]
OR4K35 (100072136): olfactory receptor 4K3-like [K04257]
OR8B89 (100072144): LOW QUALITY PROTEIN: olfactory receptor 8B3-like [K04257]
OR4G26 (100072146): olfactory receptor 4F21-like [K04257]
OR8B1AB (100072147): olfactory receptor 145-like [K04257]
OR4F84 (100072149): olfactory receptor 4F15-like [K04257]
OR8B1ACP (100072152): LOW QUALITY PROTEIN: olfactory receptor 8B3-like [K04257]
OR4F1F (100072158): olfactory receptor 4F3/4F16/4F29-like [K04257]
OR8C7 (100072161): olfactory receptor 143-like [K04257]
OR4F82 (100072163): olfactory receptor 4F3/4F16/4F29-like [K04257]
OR8B8 (100072166): olfactory receptor 145 [K04257]
OR4F14 (100072168): olfactory receptor 4F3/4F16/4F29-like [K04257]
OR8B9 (100072171): olfactory receptor 8B12-like [K04257]
OR4F79 (100072172): olfactory receptor 4F3/4F16/4F29-like [K04257]
OR4F78 (100072176): olfactory receptor 4F3/4F16/4F29-like [K04257]
OR4F14L (100072179): olfactory receptor 4F3/4F16/4F29-like [K04257]
OR8B12I (100072182): olfactory receptor 8B12-like [K04257]
OR4F83 (100072184): olfactory receptor 4F3/4F16/4F29-like [K04257]
OR4F1G (100072192): olfactory receptor 4F21-like [K04257]
OR4K36 (100072195): olfactory receptor 4K3-like [K04257]
OR8B12E (100072200): olfactory receptor 8B12-like [K04257]
OR4F87 (100072202): olfactory receptor 4F6-like [K04257]
OR8A1J (100072209): olfactory receptor 151-like [K04257]
OR4L17 (100072211): olfactory receptor 4K13-like [K04257]
OR8B12H (100072213): olfactory receptor 8B12-like [K04257]
OR11G2D (100072215): olfactory receptor 11G2-like [K04257]
OR8B12F (100072220): olfactory receptor 8B12-like [K04257]
OR4L1 (100072221): olfactory receptor 4L1-like [K04257]
OR8B12 (100072225): olfactory receptor 8B12 [K04257]
OR4K65 (100072227): olfactory receptor 4K13-like [K04257]
OR8A1I (100072232): olfactory receptor 151-like [K04257]
OR8B12G (100072236): olfactory receptor 8B12-like [K04257]
OR4Q2 (100072237): LOW QUALITY PROTEIN: olfactory receptor 4Q2-like [K04257]
OR8A1 (100072242): olfactory receptor 8A1 [K04257]
OR11G33P (100072245): LOW QUALITY PROTEIN: olfactory receptor 11H4-like [K04257]
OR4N2E (100072254): olfactory receptor 4N2-like [K04257]
OR4N2FP (100072258): olfactory receptor 4N4 [K04257]
OR11G32P (100072265): LOW QUALITY PROTEIN: olfactory receptor 11H6-like [K04257]
OR11G2I (100072271): olfactory receptor 11G2-like [K04257]
OR11G2 (100072282): olfactory receptor 11G2 [K04257]
OR4F1EP (100072290): olfactory receptor 4F3/4F16/4F29-like [K04257]
OR4F17BP (100072300): olfactory receptor 4F17 [K04257]
OR4F85P (100072317): olfactory receptor 4F3/4F16/4F29-like [K04257]
OR4F17 (100072325): olfactory receptor 4F17 [K04257]
OR4K55P (100072330): olfactory receptor 4K14-like [K04257]
OR4K17P (100072335): olfactory receptor 4K17-like [K04257]
OR4F6CP (100072354): olfactory receptor 4F6-like [K04257]
OR4F14RP (100072368): olfactory receptor 4F3/4F16/4F29-like [K04257]
OR11K8 (100072375): olfactory receptor 11G2-like [K04257]
OR11J4 (100072386): olfactory receptor 11H6-like [K04257]
OR11G31 (100072392): olfactory receptor 11H6-like [K04257]
OR11G2HP (100072402): olfactory receptor 11G2-like [K04257]
OR11G7 (100072408): olfactory receptor 11G2-like [K04257]
OR11G2G (100072414): olfactory receptor 11G2-like [K04257]
OR5K1 (100072434): olfactory receptor 5K1 [K04257]
OR4K16P (100072443): LOW QUALITY PROTEIN: olfactory receptor 4K3-like [K04257]
OR4K1 (100072447): olfactory receptor 4K1 [K04257]
OR5H8 (100072448): olfactory receptor 5H2-like [K04257]
OR4K2 (100072457): olfactory receptor 4K2 [K04257]
OR4K3 (100072464): olfactory receptor 4K3 [K04257]
OR4K6 (100072469): olfactory receptor 4K2-like [K04257]
OR5H38 (100072470): olfactory receptor 5H2-like [K04257]
OR4N2D (100072473): olfactory receptor 4N2 [K04257]
OR5H39 (100072475): olfactory receptor 5H2-like [K04257]
OR4M1 (100072477): olfactory receptor 4M1 [K04257]
OR4H12 (100072479): olfactory receptor 4S2-like [K04257]
OR5K24 (100072481): olfactory receptor 5K1-like [K04257]
OR5H46 (100072486): olfactory receptor 5H2-like [K04257]
OR4Q12P (100072489): olfactory receptor 4Q3-like [K04257]
OR5H42 (100072492): olfactory receptor 5H2-like [K04257]
OR11K6 (100072499): olfactory receptor 11G2-like [K04257]
OR5AC33 (100072501): olfactory receptor 5AC1-like [K04257]
OR5K4 (100072505): olfactory receptor 5K4 [K04257]
OR11J6 (100072508): olfactory receptor 11H6-like [K04257]
OR11J2 (100072514): olfactory receptor 11H12-like [K04257]
OR11G2F (100072520): olfactory receptor 11G2-like [K04257]
OR5AC34 (100072522): olfactory receptor 5AC1-like [K04257]
OR5AC32 (100072526): olfactory receptor 5AC1-like [K04257]
OR11H7 (100072530): olfactory receptor 11H7 [K04257]
OR5H44 (100072533): olfactory receptor 5H2-like [K04257]
OR11H5 (100072536): olfactory receptor 11H4-like [K04257]
OR11H26 (100072541): olfactory receptor 11H6-like [K04257]
OR1D3DP (100072542): LOW QUALITY PROTEIN: olfactory receptor 1D2-like [K04257]
OR11H6 (100072546): olfactory receptor 11H6 [K04257]
OR1D3 (100072547): olfactory receptor 1D2 [K04257]
OR1G1BP (100072552): LOW QUALITY PROTEIN: olfactory receptor 1G1 [K04257]
OR11G9 (100072555): olfactory receptor 11H6-like [K04257]
OR11H4 (100072560): olfactory receptor 11H4 [K04257]
OR2O2 (100072562): olfactory receptor 56-like [K04257]
OR2T86 (100072566): olfactory receptor 56-like [K04257]
OR1A1 (100072573): olfactory receptor 1A1 [K04257]
OR1A1G (100072583): olfactory receptor 1A1-like [K04257]
OR3A2E (100072586): olfactory receptor 3A2-like [K04257]
OR3A2D (100072593): olfactory receptor 3A2-like [K04257]
OR1P1 (100072598): olfactory receptor 1P1-like [K04257]
OR1A1F (100072608): olfactory receptor 1A1-like [K04257]
OR1A8 (100072616): olfactory receptor 1A1-like [K04257]
CAMK2D (100072618): calcium/calmodulin-dependent protein kinase type II subunit delta isoform X6 [K04515; EC 2.7.11.17]
OR1A1H (100072621): olfactory receptor 1A1-like [K04257]
OR3A2 (100072626): olfactory receptor 3A2 [K04257]
OR3A1 (100072630): olfactory receptor 3A2-like [K04257]
OR3A1I (100072631): olfactory receptor 3A2-like [K04257]
OR3A4 (100072633): putative olfactory receptor 3A4 [K04257]
OR3A16 (100072638): olfactory receptor 139 [K04257]
OR6S1 (100072642): olfactory receptor 6S1 [K04257]
OR1E1K (100072648): olfactory receptor-like protein DTMT [K04257]
OR1E1N (100072652): olfactory receptor-like protein DTMT [K04257]
OR1E1L (100072658): olfactory receptor 1468-like [K04257]
OR1E1 (100072662): olfactory receptor-like protein DTMT [K04257]
OR2Z1BP (100072693): LOW QUALITY PROTEIN: olfactory receptor 2Z1-like [K04257]
OR5AU1 (100072715): LOW QUALITY PROTEIN: olfactory receptor 5AU1 [K04257]
OR10G3 (100072736): olfactory receptor 10G3 [K04257]
OR10G1 (100072741): olfactory receptor 10G2 [K04257]
OR4E1 (100072752): olfactory receptor 4E1 [K04257]
ARRB2 (100072892): beta-arrestin-2 isoform X1 [K04439]
GUCY2D (100073037): retinal guanylyl cyclase 1 [K12321; EC 4.6.1.2]
OR9E3 (100073309): olfactory receptor 1019-like [K04257]
OR9E4 (100073310): olfactory receptor 1020-like [K04257]
OR2G29 (100073312): olfactory receptor 2G2-like [K04257]
OR2W29 (100073319): putative olfactory receptor 2W6 [K04257]
OR2B11 (100073320): olfactory receptor 2B11 [K04257]
OR6C329 (100146146): olfactory receptor 2AP1-like [K04257]
OR10K2 (100146177): olfactory receptor 10K2 [K04257]
OR51V27 (100146185): olfactory receptor 51V1-like [K04257]
OR51F23 (100146186): olfactory receptor 51F2-like [K04257]
OR8AT1 (100146189): olfactory receptor 8J1-like [K04257]
OR7A189P (100146200): olfactory receptor 7A17-like [K04257]
100146269: LOW QUALITY PROTEIN: olfactory receptor 6P1 [K04257]
OR5D14D (100146290): olfactory receptor 5D14 [K04257]
OR4X2C (100146326): olfactory receptor 4X2-like [K04257]
OR2W3EP (100146346): LOW QUALITY PROTEIN: olfactory receptor 2W3-like [K04257]
OR5J19P (100146364): olfactory receptor 1052-like [K04257]
CAMK2B (100146368): calcium/calmodulin-dependent protein kinase type II subunit beta isoform X1 [K04515; EC 2.7.11.17]
OR5G47 (100146388): olfactory receptor 1009 [K04257]
OR2A77P (100146500): olfactory receptor 2A2-like [K04257]
OR5G35 (100146502): olfactory receptor 1002-like [K04257]
OR51L24 (100146503): olfactory receptor 51G2-like [K04257]
OR7A236P (100146504): olfactory receptor 7A10-like [K04257]
OR5BB15 (100146531): olfactory receptor 5A1-like [K04257]
100146535: olfactory receptor 7A10-like [K04257]
OR2C3C (100146557): olfactory receptor 2C3-like [K04257]
OR10H1 (100146599): olfactory receptor 10H1-like [K04257]
OR4B1J (100146600): olfactory receptor 4B1-like [K04257]
OR4C1D (100146635): olfactory receptor 140-like [K04257]
OR6K5 (100146678): olfactory receptor 6K3-like [K04257]
OR2Y3B (100146689): putative olfactory receptor 2B8 [K04257]
OR11A1B (100146690): olfactory receptor 11A1-like [K04257]
OR2T73P (100146765): olfactory receptor 2T33-like [K04257]
OR8K78 (100146810): olfactory receptor 8K3-like [K04257]
SLC8A2 (100146819): sodium/calcium exchanger 2 isoform X1 [K05849]
OR2W3HP (100146871): olfactory receptor 2W3-like [K04257]
OR4C1C (100146889): olfactory receptor 140-like [K04257]
OR10AI3 (100146925): olfactory receptor 958-like [K04257]
OR10D5KP (100146932): LOW QUALITY PROTEIN: olfactory receptor 958-like [K04257]
OR4D11F (100146963): olfactory receptor 4D11-like [K04257]
OR6C334P (100146966): LOW QUALITY PROTEIN: olfactory receptor 6C6-like [K04257]
OR7E220 (100147007): olfactory receptor 18-like [K04257]
OR1J26 (100147012): olfactory receptor 50-like [K04257]
OR52S1 (100147186): olfactory receptor 52D1-like [K04257]
OR4D9FP (100147218): LOW QUALITY PROTEIN: olfactory receptor 4D10-like [K04257]
OR4D9I (100147258): olfactory receptor 4D10-like [K04257]
OR8K79 (100147286): olfactory receptor 8K3-like [K04257]
OR1S1B (100147351): olfactory receptor 1S1-like [K04257]
OR2J3H (100147391): olfactory receptor 2J3-like [K04257]
OR2D2 (100147393): olfactory receptor 2D2 [K04257]
OR2W3FP (100147404): LOW QUALITY PROTEIN: olfactory receptor 2W3-like [K04257]
OR4D11 (100147420): olfactory receptor 4D11 [K04257]
OR1E1J (100147437): olfactory receptor 1E5 [K04257]
OR7A204P (100147444): olfactory receptor 7A10-like [K04257]
OR5AK37P (100147445): LOW QUALITY PROTEIN: putative olfactory receptor 5AK3 [K04257]
OR1O8 (100147487): olfactory receptor 1361-like [K04257]
OR6AA8P (100147496): LOW QUALITY PROTEIN: olfactory receptor 5F1-like [K04257]
OR7A191P (100147534): olfactory receptor 7A10-like [K04257]
OR5D15B (100147569): olfactory receptor 5D13-like [K04257]
OR14J14 (100147577): olfactory receptor 14J1-like [K04257]
OR5P5 (100147668): olfactory receptor 481-like [K04257]
OR5D14C (100147669): olfactory receptor 5D14-like [K04257]
OR1J50 (100147676): olfactory receptor 1J4-like [K04257]
CALM2 (100629145): calmodulin-2 [K02183]
OR51V28 (100629187): olfactory receptor 51V1-like [K04257]
OR52A28 (100629205): olfactory receptor 52A1-like [K04257]
OR13P2B (100629289): olfactory receptor 2D2-like [K04257]
OR13P17 (100629356): olfactory receptor 13-like [K04257]
OR2AD1D (100629501): olfactory receptor 2W1-like [K04257]
OR51V25 (100629618): olfactory receptor 51V1-like [K04257]
OR51V29P (100629638): LOW QUALITY PROTEIN: olfactory receptor 51V1-like [K04257]
OR9K2L (100629654): olfactory receptor 9K2-like [K04257]
OR52AE13 (100629661): putative olfactory receptor 52P1 [K04257]
OR9K2 (100629677): olfactory receptor 9K2 [K04257]
OR51V26 (100629705): olfactory receptor 51V1-like [K04257]
OR52I1 (100629900): olfactory receptor 52I2-like [K04257]
OR13S2 (100630193): olfactory receptor 13H1-like [K04257]
OR2BD2 (100630245): olfactory receptor 2A1/2A42 [K04257]
OR10AM8 (100630300): olfactory receptor 10A7-like [K04257]
OR6Z3 (100630317): olfactory receptor 5-like [K04257]
OR6Z11 (100630346): olfactory receptor 5-like [K04257]
OR10AM7 (100630379): olfactory receptor 10A7-like [K04257]
OR51L1 (100630586): olfactory receptor 51L1 [K04257]
OR2G28 (100630679): olfactory receptor 2G2-like [K04257]
LOC100630860 (100630860): LOW QUALITY PROTEIN: olfactory guanylyl cyclase GC-D-like [K12321; EC 4.6.1.2]
OR4A127 (102147563): olfactory receptor 4P4-like [K04257]
OR52E63P (102147577): LOW QUALITY PROTEIN: olfactory receptor 52E1-like [K04257]
OR8B86 (102147636): olfactory receptor 145-like [K04257]
OR1N2 (102147647): olfactory receptor 1N2 [K04257]
OR4A2F (102147938): olfactory receptor 4A15-like [K04257]
OR51AG1 (102147968): olfactory receptor 51G2-like [K04257]
OR51AJ6P (102148072): olfactory receptor 51L1-like [K04257]
102148296: olfactory receptor 4K1-like [K04257]
OR7D4H (102148334): olfactory receptor 7D4-like [K04257]
OR52Z20 (102148350): olfactory receptor 52Z1-like [K04257]
102148474: olfactory receptor 5W2 [K04257]
OR7C2 (102148530): olfactory receptor 7C2-like [K04257]
OR4G30P (102148912): LOW QUALITY PROTEIN: olfactory receptor 4F15-like [K04257]
OR9K2R (102149245): olfactory receptor 9K2-like [K04257]
OR13P8P (102149434): olfactory receptor 13-like [K04257]
OR10R2 (102149470): LOW QUALITY PROTEIN: olfactory receptor 10R2-like [K04257]
OR6N1 (102149981): olfactory receptor 6N1 [K04257]
OR11D1P (102150116): olfactory receptor 5AP2-like [K04257]
OR52W1 (102150736): LOW QUALITY PROTEIN: olfactory receptor 52W1 [K04257]
OR52I12 (102150987): olfactory receptor 52I2 [K04257]
OR5B12D (106780853): olfactory receptor 5B12 [K04257]
OR5B3 (106780854): olfactory receptor 5B3-like [K04257]
OR5B24P (106780855): LOW QUALITY PROTEIN: olfactory receptor 5B12-like [K04257]
OR1J2 (106780858): olfactory receptor 1J2 [K04257]
OR5AR2P (106780893): LOW QUALITY PROTEIN: olfactory receptor 1019-like [K04257]
OR7H11 (106780910): olfactory receptor 7A5-like [K04257]
106781028: olfactory receptor-like protein OLF4 [K04257]
OR2L50P (106781029): olfactory receptor 2L8-like [K04257]
OR11L4P (106781041): LOW QUALITY PROTEIN: olfactory receptor 11L1-like [K04257]
OR5D15P (106781043): LOW QUALITY PROTEIN: olfactory receptor 5D13-like [K04257]
OR5W58 (106781051): olfactory receptor 5W2-like [K04257]
OR2L34 (106781067): olfactory receptor 2L8-like [K04257]
OR2AJ14 (106781093): olfactory receptor 2AJ1-like [K04257]
OR14C56P (106781188): LOW QUALITY PROTEIN: olfactory receptor 14C36-like [K04257]
OR8J23P (106781212): olfactory receptor 8J1-like [K04257]
OR7D17 (106781236): olfactory receptor 7D4-like [K04257]
OR14C55P (106781257): LOW QUALITY PROTEIN: olfactory receptor 14C36-like [K04257]
OR2T75 (106781260): olfactory receptor 2T33-like [K04257]
OR5T40 (106781266): olfactory receptor 5T1-like [K04257]
OR10AG95 (106781278): olfactory receptor 10AG1-like [K04257]
OR5T27 (106781279): olfactory receptor 5T1-like [K04257]
OR5W2 (106781286): olfactory receptor 5W2-like [K04257]
OR5W1F (106781289): olfactory receptor 1019-like [K04257]
OR2L5G (106781295): olfactory receptor 2L5-like [K04257]
OR2L29 (106781306): olfactory receptor 2L8-like [K04257]
OR10AG93 (106781403): olfactory receptor 10AG1-like [K04257]
OR5T30 (106781407): olfactory receptor 5T1-like [K04257]
OR5I1 (106781412): olfactory receptor-like protein OLF1 [K04257]
OR8H1 (106781413): olfactory receptor 8H1 [K04257]
OR5D3P (106781414): olfactory receptor 5D13-like [K04257]
OR5D18MP (106781419): olfactory receptor 5D18-like [K04257]
OR5AS1 (106781428): olfactory receptor 5AS1 [K04257]
OR8U8 (106781432): olfactory receptor 1044-like [K04257]
OR8K3B (106781433): olfactory receptor 8K3-like [K04257]
OR8I2 (106781434): olfactory receptor 8I2 [K04257]
OR5W59 (106781442): olfactory receptor-like protein OLF2 [K04257]
OR5B159 (106781449): olfactory receptor 5B3-like [K04257]
OR10W1 (106781459): olfactory receptor 10W1-like [K04257]
OR2AE1C (106781514): olfactory receptor 2AE1-like [K04257]
OR8AW1P (106781586): olfactory receptor 8K3-like [K04257]
OR5H43 (106781987): olfactory receptor 5H2-like [K04257]
OR5H40 (106781988): olfactory receptor 5H2-like [K04257]
OR11H7B (106782093): olfactory receptor 11H7 [K04257]
OR4F15CP (106782141): LOW QUALITY PROTEIN: olfactory receptor 4F15-like [K04257]
OR4F81 (106782153): olfactory receptor 4F6-like [K04257]
OR12D2M (106782299): olfactory receptor 12D2-like [K04257]
OR2Z11 (106782337): olfactory receptor 2Z1-like [K04257]
OR1J6 (106782590): olfactory receptor 1J4-like [K04257]
OR1J40 (106782591): olfactory receptor 50-like [K04257]
OR1J1E (106782592): olfactory receptor 1J1-like [K04257]
OR2L27 (106782627): olfactory receptor 2L8-like [K04257]
OR10AA1 (106783179): olfactory receptor 6N1-like [K04257]
OR6C1 (106783301): olfactory receptor 6C1 [K04257]
OR6C333P (106783310): LOW QUALITY PROTEIN: olfactory receptor 6C70-like [K04257]
OR6C4F (106783313): olfactory receptor 6C4-like [K04257]
OR7E241P (106783388): putative gustatory receptor clone PTE01 [K04257]
106783389: putative gustatory receptor clone PTE01 [K04257]
OR7E226 (106783390): putative gustatory receptor clone PTE01 [K04257]
OR7G3P (106783420): LOW QUALITY PROTEIN: olfactory receptor 7G3-like [K04257]
GRK3 (111767400): beta-adrenergic receptor kinase 2 isoform X1 [K00910; EC 2.7.11.15]
OR4C252BP (111767420): olfactory receptor 4C16-like [K04257]
OR5W2G (111767421): olfactory receptor 5W2-like [K04257]
OR1J43 (111767466): olfactory receptor 1J4-like [K04257]
OR10AH1B (111767622): olfactory receptor 10AC1-like [K04257]
OR2C3E (111767699): olfactory receptor 2C3-like [K04257]
OR2C3 (111767700): olfactory receptor 2C3 [K04257]
OR2C3F (111767701): olfactory receptor 2C3-like [K04257]
OR11H31 (111768405): olfactory receptor 11H6-like [K04257]
OR5V1E (111769157): olfactory receptor 5V1-like [K04257]
OR10H4Z (111769601): olfactory receptor 10H4-like [K04257]
OR10H4 (111769602): olfactory receptor 10H4-like [K04257]
OR10H4X (111769603): olfactory receptor 10H4-like [K04257]
OR9S18 (111769604): olfactory receptor 12-like [K04257]
111769613: olfactory receptor 10H4-like [K04257]
OR10H4L (111769615): olfactory receptor 10H4-like [K04257]
OR10H1K (111769655): olfactory receptor 10H1-like [K04257]
OR7A192 (111770454): putative olfactory receptor 7A2 [K04257]
OR1J38B (111770588): olfactory receptor 1J4-like [K04257]
OR13F1F (111770703): olfactory receptor 13F1-like [K04257]
OR7A199P (111770941): olfactory receptor-like protein OLF4 [K04257]
OR5BP3 (111771482): olfactory receptor 1009-like [K04257]
111771773: olfactory receptor 2AJ1-like [K04257]
OR6AN6P (111771834): olfactory receptor 49-like [K04257]
OR5BB17 (111771879): olfactory receptor 5A1-like [K04257]
OR4F80C (111771880): olfactory receptor 4F15-like [K04257]
OR2AJ1P (111771955): LOW QUALITY PROTEIN: olfactory receptor 2AJ1-like [K04257]
OR2T27CP (111771964): LOW QUALITY PROTEIN: olfactory receptor 2T27-like [K04257]
OR14C53BP (111771980): olfactory receptor 14C36-like [K04257]
OR7A237P (111771982): olfactory receptor 7A10-like [K04257]
OR2G6 (111772008): olfactory receptor 2G6 [K04257]
OR5D113P (111772061): LOW QUALITY PROTEIN: olfactory receptor 5D16-like [K04257]
OR1J2B (111772083): olfactory receptor 1J2 [K04257]
OR1J45 (111772084): olfactory receptor 50-like [K04257]
OR1J40B (111772086): olfactory receptor 50-like [K04257]
OR2L5E (111772135): olfactory receptor 2L5-like [K04257]
OR5W2F (111772138): olfactory receptor 5W2-like [K04257]
OR9S18B (111772186): olfactory receptor 12-like [K04257]
OR5T42P (111772194): olfactory receptor 5T1-like [K04257]
OR5W78 (111772233): olfactory receptor-like protein OLF2 [K04257]
OR9M1HP (111772234): LOW QUALITY PROTEIN: olfactory receptor 5I1-like [K04257]
OR5W2H (111772268): olfactory receptor 5W2-like [K04257]
111772282: olfactory receptor 6C2-like [K04257]
111772283: olfactory receptor 6C2-like [K04257]
111772284: olfactory receptor 6C65 [K04257]
OR6C268 (111772285): olfactory receptor 6C68-like [K04257]
OR6C7N (111772286): olfactory receptor 6C3-like [K04257]
OR5BS1CP (111772334): olfactory receptor 8S1-like [K04257]
OR4K66B (111772356): olfactory receptor 4K3-like [K04257]
OR4F1 (111772358): olfactory receptor 4F3/4F16/4F29 [K04257]
OR4F67 (111772402): olfactory receptor 4F15-like [K04257]
OR13A30P (111772516): LOW QUALITY PROTEIN: olfactory receptor 13A1-like [K04257]
OR6BB1P (111773100): olfactory receptor 6V1-like [K04257]
OR9R9 (111773805): olfactory receptor 12-like [K04257]
OR9R11 (111773806): olfactory receptor 12-like [K04257]
OR6C7M (111773807): olfactory receptor 6C3-like [K04257]
111773809: olfactory receptor 6C1-like [K04257]
OR6C318 (111773810): olfactory receptor 6C2-like [K04257]
OR6C201C (111773811): olfactory receptor 6C2-like [K04257]
OR9R10 (111774049): olfactory receptor 12-like [K04257]
OR6C65 (111774052): olfactory receptor 6C65 [K04257]
OR6AV1P (111774054): olfactory receptor 6C1-like [K04257]
OR7D4J (111774118): olfactory receptor 7D4-like [K04257]
OR10N1 (111774131): olfactory receptor 148 [K04257]
OR10D5BP (111774147): LOW QUALITY PROTEIN: olfactory receptor 958-like [K04257]
OR10D5IP (111774238): LOW QUALITY PROTEIN: putative olfactory receptor 10D4 [K04257]
OR52B3 (111774344): olfactory receptor 52B4-like [K04257]
OR7E229 (111774401): putative gustatory receptor clone PTE01 [K04257]
OR51F16B (111774412): olfactory receptor 51F1-like [K04257]
OR51AJ7P (111774414): olfactory receptor 51G2-like [K04257]
OR52V4 (111774417): olfactory receptor 52D1-like [K04257]
OR2AJ15 (111774536): olfactory receptor 2AJ1-like [K04257]
111775139: olfactory receptor 49-like [K04257]
OR4F80B (111775620): olfactory receptor 4F15-like [K04257]
OR4F80 (111775626): olfactory receptor 4F15-like [K04257]
OR4L17B (111775721): olfactory receptor 4K13-like [K04257]
OR1R2 (111775755): olfactory receptor 1L4-like [K04257]
OR1G1 (111775777): olfactory receptor 1G1-like [K04257]
OR1E1Q (111775778): olfactory receptor 1E2-like [K04257]
OR10AG93B (111775908): olfactory receptor 10AG1-like [K04257]
OR8K1C (111775915): olfactory receptor 8K1-like [K04257]
OR4A47E (111775919): olfactory receptor 4A47 [K04257]
OR4A2 (111775924): olfactory receptor 4A15-like [K04257]
OR5L1D (111775931): olfactory receptor 5L1-like [K04257]
OR5L1E (111775934): olfactory receptor 5L1-like [K04257]
OR5M8B (111776023): olfactory receptor 5M8-like [K04257]
111776025: olfactory receptor 10V1-like [K04257]
OR9G1E (111776040): olfactory receptor 9G1-like [K04257]
OR5G47BP (111776041): LOW QUALITY PROTEIN: olfactory receptor 1009-like [K04257]
111776044: olfactory receptor 8U8 [K04257]
OR5T26B (111776046): olfactory receptor 5T2-like [K04257]
OR5T2 (111776047): olfactory receptor 5T2-like [K04257]
OR5T2D (111776048): olfactory receptor 5T2-like [K04257]
OR5D14P (111776049): LOW QUALITY PROTEIN: olfactory receptor 5D14-like [K04257]
111776053: olfactory receptor 5D18-like isoform X1 [K04257]
OR5T32C (111776058): olfactory receptor 5T3-like [K04257]
OR4A47D (111776060): olfactory receptor 4A47-like [K04257]
OR4A47 (111776061): olfactory receptor 4A47-like [K04257]
OR4P80P (111776062): olfactory receptor 4P4-like [K04257]
OR4C351P (111776064): olfactory receptor 4C11-like isoform X1 [K04257]
OR4C203 (111776065): olfactory receptor 4C6-like [K04257]
OR4C252P (111776066): olfactory receptor 4C16-like [K04257]
OR4C350P (111776067): olfactory receptor 4C11-like [K04257]
OR4C204B (111776070): olfactory receptor 4C45-like [K04257]
OR9M1IP (111776075): LOW QUALITY PROTEIN: olfactory receptor 5I1-like [K04257]
OR9G3D (111776083): olfactory receptor 1013-like [K04257]
OR9G3C (111776084): olfactory receptor 1013-like [K04257]
111776092: olfactory receptor 5D18-like [K04257]
OR5D18NP (111776093): olfactory receptor 5D18-like [K04257]
OR8K1EP (111776106): LOW QUALITY PROTEIN: olfactory receptor 8K1-like [K04257]
OR10AG104BP (111776121): LOW QUALITY PROTEIN: olfactory receptor 10AG1-like [K04257]
OR10AG96B (111776123): olfactory receptor 10AG1-like [K04257]
111776131: olfactory receptor 4P4-like [K04257]
OR5W59B (111776135): olfactory receptor-like protein OLF2 [K04257]
OR11K9P (111776211): olfactory receptor 11H1-like [K04257]

[Compounds on the reference map, across all species]
AMP; Calcium cation; GMP; Potassium cation; 3',5'-Cyclic AMP; Cl-; 3',5'-Cyclic GMP; Sodium cation

[Related pathways]
Purine metabolism; cAMP signaling pathway

[References]
Kaupp UB. Olfactory signalling in vertebrates and insects: differences and commonalities. Nat Rev Neurosci 11:188-200 (2010) doi:10.1038/nrn2789
Peterlin Z et al. The state of the art of odorant receptor deorphanization: a report from the orphanage. J Gen Physiol 143:527-42 (2014) doi:10.1085/jgp.201311151
Kato A and Touhara K. Mammalian olfactory receptors: pharmacology, G protein coupling and desensitization. Cell Mol Life Sci 66:3743-53 (2009) doi:10.1007/s00018-009-0111-6
Firestein S. How the olfactory system makes sense of scents. Nature 413:211-8 (2001) doi:10.1038/35093026
Ache BW and Young JM. Olfaction: diverse species, conserved principles. Neuron 48:417-30 (2005) doi:10.1016/j.neuron.2005.10.022
Zufall F and Leinders-Zufall T. The cellular and molecular basis of odor adaptation. Chem Senses 25:473-81 (2000) doi:10.1093/chemse/25.4.473
Lodovichi C and Belluscio L. Odorant receptors in the formation of the olfactory bulb circuitry. Physiology (Bethesda) 27:200-12 (2012) doi:10.1152/physiol.00015.2012
Kohout TA and Lefkowitz RJ. Regulation of G protein-coupled receptor kinases and arrestins during receptor desensitization. Mol Pharmacol 63:9-18 (2003) doi:10.1124/mol.63.1.9
De Palo G et al. A dynamical feedback model for adaptation in the olfactory transduction pathway. Biophys J 102:2677-86 (2012) doi:10.1016/j.bpj.2012.04.040
Zufall F and Munger SD. Receptor guanylyl cyclases in mammalian olfactory function. Mol Cell Biochem 334:191-7 (2010) doi:10.1007/s11010-009-0325-9
Duda T and Sharma RK. Ca2+-modulated ONE-GC odorant signal transduction. FEBS Lett 583:1327-30 (2009) doi:10.1016/j.febslet.2009.03.036
